EMBL GEMs Legionella longbeachae NSW150: Transport, Outer Membrane
Organism: Legionella longbeachae NSW150
23 reactions and 9 genes.
The model file names no subsystems; reactions are grouped by the subsystem or pathway that their identifiers have in BiGG, VMH, KEGG or MetaCyc, so a group may be only a fragment of its pathway.

1. 3,4DHBZt2
   3,4-Dihydroxybenzoate [extracellular space] <-> 3,4-Dihydroxybenzoate [periplasm]
   Genes: LLO_RS00295 [WP_003633777_1]

2. 3-methylbutanoic acid transport via diffusion (extracellular to periplasm)
   3-Methylbutanoic acid [extracellular space] <-> 3-Methylbutanoic acid [periplasm]
   Genes: cmpA [WP_012979322_1]

3. 4-hydroxybenzaldehyde transport via diffusion (extracellular to periplasm)
   4-Hydroxybenzaldehyde [extracellular space] <-> 4-Hydroxybenzaldehyde [periplasm]
   Genes: cmpA [WP_012979322_1]

4. Arsenate transporter (extracellular to periplasm)
   Arsenate [extracellular space] <-> Arsenate [periplasm]
   Genes: cmpA [WP_012979322_1]

5. Butanol transport via diffusion (extracellular to periplasm)
   Butanol [extracellular space] <-> Butanol [periplasm]
   Genes: cmpA [WP_012979322_1]

6. Benzoate transport via diffusion (extracellular to periplasm)
   Benzoate [extracellular space] <-> Benzoate [periplasm]
   Genes: cmpA [WP_012979322_1]

7. Catechol transport via diffusion  extracellular to periplasm
   Catechol [extracellular space] <-> Catechol [periplasm]

8. Fatty acid (dodecanoate) transport via facilitated irreversible diffusion (extracellular to periplasm)
   Dodecanoate (n-C12:0) [extracellular space] -> Dodecanoate (n-C12:0) [periplasm]
   Genes: WP_012978985.1 or WP_080619821.1

9. Guanine transport via diffusion (extracellular to periplasm)
   Guanine [extracellular space] <-> Guanine [periplasm]
   Genes: cmpA [WP_012979322_1]

10. Hexadecanoate transport via facilitated irreversible diffusion (extracellular to periplasm)
   Hexadecanoate (n-C16:0) [extracellular space] -> Hexadecanoate (n-C16:0) [periplasm]
   Genes: WP_012978985.1 or WP_080619821.1

11. Hexadecenoate transport via facilitated irreversible diffusion (extracellular to periplasm)
   Hexadecenoate (n-C16:1) [extracellular space] -> Hexadecenoate (n-C16:1) [periplasm]
   Genes: WP_012978985.1 or WP_080619821.1

12. KDO(2)-lipid IV A transport via vector (periplasm to extracellular)
   KDO(2)-lipid IV(A) [periplasm] -> KDO(2)-lipid IV(A) [extracellular space]

13. Octadecanoate transport via facilitated irreversible diffusion (extracellular to periplasm)
   Octadecanoate (n-C18:0) [extracellular space] -> Octadecanoate (n-C18:0) [periplasm]
   Genes: WP_012978985.1 or WP_080619821.1

14. Octadecenoate (n-C18:1) transport via facilitated irreversible diffusion (extracellular to periplasm)
   Octadecenoate (n-C18:1) [extracellular space] -> Octadecenoate (n-C18:1) [periplasm]
   Genes: WP_012978985.1 or WP_080619821.1

15. Oxalate:Formate antiporter (extracellular to periplasm)
   Oxalate [extracellular space] <-> Oxalate [periplasm]
   Genes: cmpA [WP_012979322_1]

16. Propanol transport via diffusion (extracellular to periplasm)
   1-Propanol [extracellular space] <-> 1-Propanol [periplasm]
   Genes: cmpA [WP_012979322_1]

17. Toluene  outer membrane porin transport
   Toluene [extracellular space] <-> Toluene [periplasm]
   Genes: cmpA [WP_012979322_1]

18. Tetradecanoate transport via facilitated irreversible diffusion (extracellular to periplasm)
   Tetradecanoate (n-C14:0) [extracellular space] -> Tetradecanoate (n-C14:0) [periplasm]
   Genes: WP_012978985.1 or WP_080619821.1

19. Tetradecenoate transport via facilitated irreversible diffusion (extracellular to periplasm)
   Tetradecenoate (n-C14:1) [extracellular space] -> Tetradecenoate (n-C14:1) [periplasm]
   Genes: WP_012978985.1 or WP_080619821.1

20. Novobiocin transport via diffusion (extracellular to periplasm)
   Novobiocin [extracellular space] <-> Novobiocin [periplasm]
   Genes: none (spontaneous)

21. Novobiocin transport via TolC system
   H+ [periplasm] + Novobiocin [periplasm] -> H+ [cytosol] + Novobiocin [extracellular space]
   Genes: (LLO_RS06420 [WP_003632025_1] and LLO_RS17230 [WP_003633936_1] and LLO_RS04155 [WP_012978890_1]) or (LLO_RS06420 [WP_003632025_1] and LLO_RS02840 [WP_012978816_1] and LLO_RS04155 [WP_012978890_1]) or (WP_003633934.1 and LLO_RS17230 [WP_003633936_1] and LLO_RS04155 [WP_012978890_1]) or (WP_003633934.1 and LLO_RS02840 [WP_012978816_1] and LLO_RS04155 [WP_012978890_1])

22. Rifampin transport via diffusion (extracellular to periplasm)
   Rifampin [extracellular space] <-> Rifampin [periplasm]
   Genes: none (spontaneous)

23. Rifampin transport via TolC system
   H+ [periplasm] + Rifampin [periplasm] -> H+ [cytosol] + Rifampin [extracellular space]
   Genes: (LLO_RS06420 [WP_003632025_1] and LLO_RS17230 [WP_003633936_1] and LLO_RS04155 [WP_012978890_1]) or (LLO_RS06420 [WP_003632025_1] and LLO_RS02840 [WP_012978816_1] and LLO_RS04155 [WP_012978890_1]) or (WP_003633934.1 and LLO_RS17230 [WP_003633936_1] and LLO_RS04155 [WP_012978890_1]) or (WP_003633934.1 and LLO_RS02840 [WP_012978816_1] and LLO_RS04155 [WP_012978890_1])